toluene degradation to 2-hydroxypentadienoate I (via o-cresol) in Hypericibacter adhaerens
Subsystem of Hypericibacter-adhaerens (paromita98/RECONSTRUCTION-OF-GENOME-SCALE-METABOLIC-MODEL), a genome-scale metabolic model of Hypericibacter adhaerens. It holds 6 reactions.

reaction | equation | compartment | EC | gene rule | PMID
rxn00587_c0: Catechol:oxygen 2,3-oxidoreductase(decyclizing) | O2 + Catechol → H+ + 2-Hydroxymuconic semialdehyde | cytosol | 1.13.11.2 | - | -
rxn02861_c0: 3-Methylcatechol:oxygen 2,3-oxidoreductase(decyclizing) | O2 + 3-Methylcatechol → H+ + 2-Hydroxy-6-oxo-hept-2,4-dienoate | cytosol | 1.13.11.2 | - | -
rxn03607_c0: 4-Methylcatechol:oxygen 2,3-oxidoreductase(decyclizing) | O2 + 4-Methylcatechol → H+ + 2-Hydroxy-5-methyl-cis,cis-muconic semialdehyde | cytosol | 1.13.11.2 | - | -
rxn03704_c0: rxn03704 | O2 + 3-Vinylcatechol → H+ + 2-Hydroxy-6-oxoocta-2,4,7-trienoate | cytosol | 1.13.11.2 | - | -
rxn03706_c0: rxn03706 | O2 + 4-Chlorocatechol → H+ + 5-Chloro-2-hydroxymuconic semialdehyde | cytosol | 1.13.11.2 | - | -
rxn07602_c0: 2,3-dihydroxybenzenesulfonate 2,3-dioxygenase | H2O + O2 + 3-Sulfocatechol → 2 H+ + Sulfite + 2-Hydroxymuconate | cytosol | 1.13.11.2 | - | -